# Carbohydrate metabolism > starch metabolism > granule initiation > initiation factor (MFP1)

Organism: Lonicera japonica
Source: MapMan bin assignment (PLAZA 5.0)

Genes assigned to this bin (1):
- Lj5A61G44

Identifier: 3.2.1.4
Parent bin: Carbohydrate metabolism > starch metabolism > granule initiation
